Pentose phosphate pathway in Luteibaculum oceani

Class: Carbohydrate degradation. Proteins placed by automatic annotation (unreviewed entries).

Sub-pathway: D-glyceraldehyde 3-phosphate and beta-D-fructose 6-phosphate from D-ribose 5-phosphate and D-xylulose 5-phosphate (non-oxidative stage)
Step 2 of 3: transaldolase (EC 2.2.1.2). Genes: fsa (FRX97_02875, A0A5C6V9B8)
  D-sedoheptulose 7-phosphate + D-glyceraldehyde 3-phosphate = D-erythrose 4-phosphate + beta-D-fructose 6-phosphate [RHEA:17053]
